DUMP biosynthesis in Cupriavidus agavae

Class: Pyrimidine metabolism. Proteins placed by automatic annotation (unreviewed entries).

Sub-pathway: dUMP from dCTP (dUTP route)
Step 1 of 2: dCTP deaminase (EC 3.5.4.13). Genes: dcd (EV147_0302, A0A4Q7S4J3)
  dCTP + H2O + H(+) = dUTP + NH4(+) [RHEA:22680]
